Gastrin-CREB signalling pathway via PKC and MAPK

Organism: Caenorhabditis elegans
Source: Reactome R-CEL-881907

Inferred computationally, by protein orthology, from the curated human pathway; names of forms and residue numbers follow that pathway's proteins.

References, PMID: 10413847, 17698287, 7491953

Part of: G alpha (q) signalling events
Child pathways:
- EGFR Transactivation by Gastrin

Steps in order:

Step 1. ERK1/2/5 activate RSK1/2/3
Equation: 6 ATP + Ribosomal protein S6 kinase -> Phospho-Ribosomal protein S6 kinase + 6 ADP
Takes place in: nucleoplasm
Enzyme or catalyst: p-ERK1/2/5 dimers, protein serine/threonine kinase activity (EC 2.7.11.-)
Where:
  Ribosomal protein S6 kinase = any of RPS6KA1 (rskn-1), Homologues of RPS6KA2, RPS6KA3 (rskn-1)
  Homologues of RPS6KA2 = any of RPS6KA2 (F28C10.3), RPS6KA2 (rskn-1)
  Phospho-Ribosomal protein S6 kinase = any of p-4S,T359,T573-RPS6KA1 (rskn-1), Homologues of p-4S,T356,T570-RPS6KA2, p-4S,T231,T365-RPS6KA3 (rskn-1)
  p-4S,T359,T573-RPS6KA1 (rskn-1): with O-phospho-L-serine at 221, O-phospho-L-serine at 363, O-phospho-L-serine at 380, O-phospho-L-serine at 732, O-phospho-L-threonine at 359, O-phospho-L-threonine at 573
  Homologues of p-4S,T356,T570-RPS6KA2 = any of p-4S,T356,T570-RPS6KA2 (F28C10.3), p-4S,T356,T570-RPS6KA2 (rskn-1)
  p-4S,T356,T570-RPS6KA2 (F28C10.3): with O-phospho-L-serine at 218, O-phospho-L-serine at 360, O-phospho-L-serine at 377, O-phospho-L-serine at 730, O-phospho-L-threonine at 356, O-phospho-L-threonine at 570
  p-4S,T356,T570-RPS6KA2 (rskn-1): with O-phospho-L-serine at 218, O-phospho-L-serine at 360, O-phospho-L-serine at 377, O-phospho-L-serine at 730, O-phospho-L-threonine at 356, O-phospho-L-threonine at 570
  p-4S,T231,T365-RPS6KA3 (rskn-1): with O-phospho-L-serine at 227, O-phospho-L-serine at 369, O-phospho-L-serine at 386, O-phospho-L-serine at 715, O-phospho-L-threonine at 231, O-phospho-L-threonine at 365
  p-ERK1/2/5 dimers = any of p-Y185,Y187 MAPK1 dimer, p-T202, Y204 MAPK3 dimer, p-T1218, Y220 MAPK7 dimer
  p-Y185,Y187 MAPK1 dimer = complex of 2 p-T185,Y187-MAPK1 (mpk-1)
  p-T185,Y187-MAPK1 (mpk-1): with O-phospho-L-threonine at 185, O4'-phospho-L-tyrosine at 187
  p-T202, Y204 MAPK3 dimer = complex of 2 p-T202,Y204-MAPK3 (mpk-1)
  p-T202,Y204-MAPK3 (mpk-1): with O-phospho-L-threonine at 202, O4'-phospho-L-tyrosine at 204
  p-T1218, Y220 MAPK7 dimer = complex of 2 p-T218,Y221-MAPK7 (mpk-2)
  p-T218,Y221-MAPK7 (mpk-2): with O-phospho-L-threonine at 219, O4'-phospho-L-tyrosine at 221
References, PMID: 16626623, 12832467
Follows, from another pathway: p-T,Y MAPK dimers translocate to nucleus (in Frs2-mediated activation); ERK5 translocates to the nucleus (in Signalling to ERK5); Phosphorylated MAPKs translocate into the nucleus (in RAF/MAP kinase cascade)
Leads to: step 2

Step 2. RSK1/2/3 phosphorylates CREB at Serine 119
Equation: ATP + crh-1 -> ADP + phospho-crh-1 {O-phospho-L-serine at 133}
Takes place in: nucleoplasm
Enzyme or catalyst: Phospho-Ribosomal protein S6 kinase, protein serine/threonine kinase activity (EC 2.7.11.-)
References, PMID: 9770464

Participating genes (sub-pathways included) (14): F28C10.3, Y50D7A.13, crh-1, let-23, let-60, mpk-1, mpk-2, pkc-2, rskn-1, sem-5, sos-1, zmp-2, zmp-3, zmp-5